EMBL GEMs Corynebacterium riegelii PUDD 83A45: Pyruvate metabolism
Organism: Corynebacterium riegelii PUDD 83A45
6 reactions and 7 genes.
The model file names no subsystems; reactions are grouped by the subsystem or pathway that their identifiers have in BiGG, VMH, KEGG or MetaCyc, so a group may be only a fragment of its pathway.

reaction | equation | compartment | EC | gene rule | PMID
Acetate kinase | Acetate + ATP <-> Acetyl phosphate + ADP | cytosol | 2.7.2.15 | AK829_RS11390 or AK829_RS11430 | -
Phosphotransacetylase | Acetyl-CoA + Phosphate <-> Acetyl phosphate + CoA | cytosol | 2.3.1.8 | pta | -
Aldose reductase (acetol) | Acetol + H+ + NADPH -> (S)-Propane-1,2-diol + NADP+ | cytosol | - | - | -
(S)-Malate:(acceptor) oxidoreductase | FAD + L-Malate -> FADH2 + Oxaloacetate | cytosol | 1.1.5.4 | mqo | -
Pyruvate formate lyase | CoA + Pyruvate -> Acetyl-CoA + Formate | cytosol | 2.3.1.54 | AK829_RS03630 or (AK829_RS03630 and pflA) | -
Succinyl-CoA:acetate CoA transferase | Acetate + Succinyl-CoA <-> Acetyl-CoA + Succinate | cytosol | 2.8.3.18 | AK829_RS11975 | -

Genes: AK829_RS11390, AK829_RS11430, mqo, AK829_RS03630, pflA, pta, AK829_RS11975